Pathway: Nitrotoluene degradation - Pleomorphomonas sp. SM30
KEGG pathway pleo00633
Organism: Pleomorphomonas sp. SM30 (Prokaryotes > Bacteria > Alphaproteobacteria > Pleomorphomonas)
Genes are placed on KEGG's reference pathway by orthology. The organism may not use every step.
Class: Metabolism > Xenobiotics biodegradation and metabolism

## Reactions
* 2,4-Diamino-6-nitrotoluene <=> 2,4-Diamino-6-hydroxylaminotoluene (R08034, EC 1.12.99.6, 1.2.7.1). Catalysed by pyruvate ferredoxin oxidoreductase alpha subunit: porA (OHA_1_03390); pyruvate ferredoxin oxidoreductase beta subunit: porB (OHA_1_03391); pyruvate ferredoxin oxidoreductase gamma subunit: padE (OHA_1_03389); hydrogenase large subunit: hoxL (OHA_1_00645); hydrogenase small subunit: hoxK (OHA_1_00644); uptake hydrogenase small subunit: OHA_1_00976; uptake hydrogenase large subunit: OHA_1_00654, OHA_1_00975.
